Organism: Micromonospora echinofusca. Proteins placed by automatic annotation (unreviewed entries).

Member: coproporphyrinogen III oxidase (coproporphyrin-forming) (EC 1.3.3.15). Genes: GA0070610_3975 (A0A1C5GCT5)
  coproporphyrinogen III + 3 O2 = coproporphyrin III + 3 H2O2 [RHEA:43436]
Member: coproporphyrin ferrochelatase (EC 4.99.1.9). Genes: cpfC (GA0070610_1621, A0A1C5G6N1)
  Fe-coproporphyrin III + 2 H(+) = coproporphyrin III + Fe(2+) [RHEA:49572]

Pathway: protoheme biosynthesis (porphyrin-containing compound metabolism) in Micromonospora echinofusca.
